A KEGG organism pathway
Organism: Bartonella schoenbuchensis (Prokaryotes > Bacteria > Alphaproteobacteria > Bartonella)
Genes are placed on KEGG's reference pathway by orthology. The organism may not use every step.
Only part of this genome's gene assignments is listed here.

Reactions:
- L-Methionine => S-Adenosyl-L-methionine. Orthophosphate + Diphosphate + S-Adenosyl-L-methionine <=> ATP + L-Methionine + H2O (R00177, EC 2.5.1.6). Catalysed by S-adenosylmethionine synthetase: metK (AAJP84_04590).
- 5'-Methylthioadenosine => S-Methyl-5-thio-D-ribose 1-phosphate. 5'-Methylthioadenosine + Orthophosphate <=> Adenine + S-Methyl-5-thio-D-ribose 1-phosphate (R01402, EC 2.4.2.28). Catalysed by purine-nucleoside/S-methyl-5'-thioadenosine phosphorylase / adenosine deaminase: pgeF (AAJP84_00345).
- 4-Phospho-L-aspartate => L-Aspartate 4-semialdehyde. L-Aspartate 4-semialdehyde + Orthophosphate + NADP+ <=> 4-Phospho-L-aspartate + NADPH + H+ (R02291, EC 1.2.1.11). Catalysed by aspartate-semialdehyde dehydrogenase: AAJP84_07140.
- L-Serine => Dehydroalanine. L-Serine <=> Dehydroalanine + H2O (R00590, EC 4.3.1.17). Catalysed by L-serine dehydratase: AAJP84_02795.
- (2R)-3-Sulfolactate <=> 3-Sulfopyruvate. (2R)-3-Sulfolactate + NAD+ <=> 3-Sulfopyruvate + NADH + H+ (R07136, EC 1.1.1.37). Catalysed by malate dehydrogenase: mdh (AAJP84_05310).

This pathway is Cysteine and methionine metabolism - Bartonella schoenbuchensis.
KEGG pathway bsch00270
Class: Metabolism > Amino acid metabolism
